Type X secretion system in Octadecabacter arcticus 238

Genome GCF_000155735.2 (Alphaproteobacteria); 2 of 6 orthologous groups present.

- LydA, LydA family holin, phage or type X secretion system component (COG6081): OA238_RS21260 (WP_015496803.1, 103 aa)
- ZliS, Type X secretion system component, combines lysozyme-like N-acetylmuramidase GH108 and peptidoglycan hydrolase domains (COG3926): OA238_RS06555 (WP_015494581.1, 203 aa)
Not found in this genome: ChiW (COG6077), ChiX (COG6078), ChiY (COG6079), ChiZ (COG6080)
